One subsystem of Gut microbiome atlas model msp_0704, a genome-scale metabolic model of unclassified Clostridiales 5 (metagenomic species pangenome msp_0704): 5 reactions.
The model file names no subsystems; reactions are grouped by the subsystem or pathway that their identifiers have in BiGG, VMH, KEGG or MetaCyc, so a group may be only a fragment of its pathway.

reaction | equation | compartment | EC | gene rule | PMID
Propanoyl-CoA:carbon-dioxide ligase (ADP-forming) | ATP + Propionyl-CoA + H2CO3 -> ADP + Phosphate + H+ + D-methylmalonyl-CoA | cytosol | 6.4.1.3 | - | -
3-Methylbutanoyl-CoA:(acceptor) 2,3-oxidoreductase | FADH2 + Dimethylacryloyl-CoA -> FAD + Isovaleryl-CoA | cytosol | 1.3.99.3, 1.3.99.10 | - | -
4-methyl-2-oxopentanoate:ferredoxin oxidoreductase (decarboxylating | CoA + 4MOP + 2 Oxidizedferredoxin <-> CO2 + H+ + Isovaleryl-CoA + 2 Reducedferredoxin | cytosol | 1.2.7.7 | - | -
3-methyl-2-oxobutanoate:ferredoxin oxidoreductase(decarboxylating | CoA + 3-Methyl-2-oxobutanoate + 2 Oxidizedferredoxin <-> CO2 + H+ + Isobutyryl-CoA + 2 Reducedferredoxin | cytosol | 1.2.7.7 | - | -
(S)-3-methyl-2-oxopentanoate:ferredoxin oxidoreductase(decarboxylating | CoA + 3MOP + 2 Oxidizedferredoxin <-> CO2 + H+ + 2-Methylbutyryl-CoA + 2 Reducedferredoxin | cytosol | 1.2.7.7 | - | -

Subsystem: Valine, leucine and isoleucine degradation